# Starch and sucrose metabolism - Sphaerochaeta globosa
KEGG pathway sbu00500
Organism: Sphaerochaeta globosa (Prokaryotes > Bacteria > Spirochaetota > Sphaerochaeta)
Projected from a reference pathway through KEGG orthologs, so not all of it need apply to this organism.
Class: Metabolism > Carbohydrate metabolism

Glycogen biosynthesis, glucose-1P => glycogen/starch (module M00854, complete in this genome)
(1) D-Glucose 1-phosphate => UDP-glucose. Reaction R00289. No gene is listed for this step.
(2) UDP-glucose => Amylose. Reaction R00292. No gene is listed for this step.
(3) From the substrate of step 1: D-Glucose 1-phosphate => ADP-glucose. ATP + D-Glucose 1-phosphate <=> Diphosphate + ADP-glucose (R00948, EC 2.7.7.27). Catalysed by glucose-1-phosphate adenylyltransferase: SpiBuddy_1900.
(4) ADP-glucose => Amylose. ADP-glucose + Amylose <=> ADP + Amylose (R02421, EC 2.4.1.21). Catalysed by starch synthase: SpiBuddy_1899.
(5) Amylose <=> Starch (R02110, EC 2.4.1.18). Catalysed by 1,4-alpha-glucan branching enzyme: SpiBuddy_1258.

Glycogen degradation, glycogen => glucose-6P (module M00855, partly present)
(1) Starch => D-Glucose 1-phosphate. Starch + Orthophosphate <=> Amylose + D-Glucose 1-phosphate (R02111, EC 2.4.1.1). Catalysed by glycogen phosphorylase: SpiBuddy_2865; 4-alpha-glucanotransferase: SpiBuddy_0770, SpiBuddy_1509; 4-alpha-glucanotransferase: SpiBuddy_1340.
(2) D-Glucose 1-phosphate <=> D-Glucose 6-phosphate (R08639, EC 5.4.2.2). Catalysed by phosphoglucomutase: SpiBuddy_1993.

Further reactions
  D-Glucose => D-Glucose 6-phosphate. ATP + D-Glucose <=> ADP + D-Glucose 6-phosphate (R00299, EC 2.7.1.1, 2.7.1.2). Catalysed by hexokinase: SpiBuddy_2075; glucokinase: SpiBuddy_0977.
  D-Glucose 6-phosphate <=> D-Fructose 6-phosphate (R00771, EC 5.3.1.9). Catalysed by glucose-6-phosphate isomerase: SpiBuddy_0578, SpiBuddy_2906.
  Cellobiose => D-Glucose. Cellobiose + H2O <=> 2 D-Glucose (R00306, EC 3.2.1.21). Catalysed by beta-glucosidase: SpiBuddy_0209, SpiBuddy_0788; beta-glucosidase: SpiBuddy_1170.
  Cellodextrin => Cellobiose + D-Glucose. Cellodextrin + (n-2) H2O <=> (n-2) D-Glucose + Cellobiose (R02887, EC 3.2.1.21). Catalysed by beta-glucosidase: SpiBuddy_0209, SpiBuddy_0788; beta-glucosidase: SpiBuddy_1170.
  Maltose => D-Glucose. Maltose + H2O <=> 2 D-Glucose (R00028, EC 3.2.1.20). Catalysed by alpha-glucosidase: SpiBuddy_0400, SpiBuddy_1173, SpiBuddy_1468.
  Maltose => D-Glucose + Amylose. Amylose + n D-Glucose <=> n Maltose (R05196, EC 2.4.1.25). Catalysed by 4-alpha-glucanotransferase: SpiBuddy_0770, SpiBuddy_1509; 4-alpha-glucanotransferase: SpiBuddy_1340.
  Sucrose => D-Glucose + D-Fructose. Sucrose + H2O <=> D-Fructose + D-Glucose (R00801, EC 3.2.1.20). Catalysed by alpha-glucosidase: SpiBuddy_0400, SpiBuddy_1173, SpiBuddy_1468.
  D-Fructose => D-Fructose 6-phosphate. ATP + D-Fructose <=> ADP + D-Fructose 6-phosphate (R00760, EC 2.7.1.1, 2.7.1.4). Catalysed by hexokinase: SpiBuddy_2075; fructokinase: SpiBuddy_1917.
  Sucrose <=> D-Fructose + D-Glucose 1-phosphate. Sucrose + Orthophosphate <=> D-Fructose + D-Glucose 1-phosphate (R00803, EC 2.4.1.7). Catalysed by sucrose phosphorylase: SpiBuddy_2458.
  beta-D-Glucoside => D-Glucose. beta-D-Glucoside + H2O <=> D-Glucose + ROH (R03527, EC 3.2.1.21). Catalysed by beta-glucosidase: SpiBuddy_0209, SpiBuddy_0788; beta-glucosidase: SpiBuddy_1170.

Modules complete in this genome
  Glycogen biosynthesis, glucose-1P => glycogen/starch (M00854)
